L-phenylalanine degradation in Massilia polaris

Class: Amino-acid degradation. Proteins placed by automatic annotation (unreviewed entries).

Sub-pathway: acetoacetate and fumarate from L-phenylalanine
Step 4 of 6: homogentisate 1,2-dioxygenase (EC 1.13.11.5). Genes: hmgA (HHL21_03265, A0A848HIZ8)
  homogentisate + O2 = 4-maleylacetoacetate + H(+) [RHEA:15449]

Not placed at a step:
Other members. Genes: fahA (HHL21_03260, A0A848HNK1)
